A KEGG organism pathway
Organism: Stratiformator vulcanicus (Prokaryotes > Bacteria > Planctomycetota > Stratiformator)
The steps and any description are KEGG's general ones. This genome's genes are matched to them by orthology.
Only part of this genome's gene assignments is listed here.

[Genes]
htpG (Pan189_07740): molecular chaperone HtpG [K04079]
Pan189_26590: Acid shock protein [K13993]

Name of this pathway: Protein processing in endoplasmic reticulum - Stratiformator vulcanicus
KEGG pathway svp04141
Class: Genetic Information Processing > Folding, sorting and degradation

The endoplasmic reticulum (ER) is a subcellular organelle where proteins are folded with the help of lumenal chaperones. Newly synthesized peptides enter the ER via the sec61 pore and are glycosylated. Correctly folded proteins are packaged into transport vesicles that shuttle them to the Golgi complex. Misfolded proteins are retained within the ER lumen in complex with molecular chaperones. Proteins that are terminally misfolded bind to BiP and are directed toward degradation through the proteasome in a process called ER-associated degradation (ERAD). Accumulation of misfolded proteins in the ER causes ER stress and activates a signaling pathway called the unfolded protein response (UPR). In certain severe situations, however, the protective mechanisms activated by the UPR are not sufficient to restore normal ER function and cells die by apoptosis.
